One subsystem of AGORA2 Staphylococcus vitulinus F1028, a genome-scale metabolic model of Staphylococcus vitulinus F1028, version 2.01: 7 reactions and 8 genes.

- Water + O-Phospho-4-hydroxy-L-threonine -> 4-Hydroxy-L-threonine + hydrogenphosphate in the cytosol. 4-Hydroxy-L-threonine synthase (EC 4.2.3.1), encoded by g.25042.CDS.800.
- D-Erythrose 4-phosphate + Water + Nicotinamide adenine dinucleotide <-> 4-Phospho-D-erythronate + 2 proton + Nicotinamide adenine dinucleotide - reduced in the cytosol. Erythrose 4-phosphate dehydrogenase (EC 1.2.1.72), encoded by 1167632.5.1246.peg.
- 4-Phospho-D-erythronate + Nicotinamide adenine dinucleotide <-> proton + Nicotinamide adenine dinucleotide - reduced + 2-Oxo-3-hydroxy-4-phosphobutanoate in the cytosol. Erythronate 4-phosphate (4per) dehydrogenase (EC 1.1.1.290), encoded by 1167632.5.1508_4.peg or 1167632.5.2335_4.peg.
- Glyceraldehyde 3-phosphate + L-glutamine + D-ribulose 5-phosphate(2-) -> L-glutamate + 3 Water + proton + hydrogenphosphate + Pyridoxal 5-phosphate in the cytosol. Pyridoxine biosynthesis glutamine amidotransferase (EC 2.4.2.-), encoded by g.25042.CDS.225 or g.25042.CDS.381.
- ATP + Pyridoxamine -> ADP + proton + Pyridoxamine 5-phosphate in the cytosol. Pyridoxamine Kinase (EC 2.7.1.35), encoded by g.25042.CDS.916.
- ATP + Pyridoxal -> ADP + proton + Pyridoxal 5-phosphate in the cytosol. Pyridoxal Kinase (EC 2.7.1.35), encoded by 1167632.5.2434_12.peg.
- ATP + Pyridoxine -> ADP + proton + Pyridoxine 5-phosphate in the cytosol. Pyridoxine Kinase (EC 2.7.1.35), encoded by g.25042.CDS.916.

Genes: g.25042.CDS.800, 1167632.5.1246.peg, 1167632.5.1508_4.peg, 1167632.5.2335_4.peg, g.25042.CDS.225, g.25042.CDS.381, g.25042.CDS.916, 1167632.5.2434_12.peg

Subsystem: Vitamin B6 metabolism